One subsystem of EMBL GEMs Andreprevotia chitinilytica DSM 18519, a genome-scale metabolic model of Andreprevotia chitinilytica DSM 18519: 5 reactions and 3 genes.
The model file names no subsystems; reactions are grouped by the subsystem or pathway that their identifiers have in BiGG, VMH, KEGG or MetaCyc, so a group may be only a fragment of its pathway.

1. Fatty acid  CoA ligase  hexadecanoate, EC 6.2.1.3
   ATP + Coenzyme A + Hexadecanoate (n-C16:0) -> AMP + Palmitoyl-CoA (n-C16:0CoA) + Diphosphate  (cytosol)
   Genes: WP_035061634.1 or WP_051709844.1 or WP_051711550.1

2. Fatty acid  CoA ligase  hexadecenoate
   ATP + Coenzyme A + Hexadecenoate (n-C16:1) -> AMP + Hexadecenoyl-CoA (n-C16:1CoA) + Diphosphate  (cytosol)
   Genes: WP_035061634.1 or WP_051711550.1

3. Fatty acid  CoA ligase  octadecanoate, EC 6.2.1.3
   ATP + Coenzyme A + Octadecanoate (n-C18:0) -> AMP + Diphosphate + Stearoyl-CoA (n-C18:0CoA)  (cytosol)
   Genes: WP_051711550.1

4. Fatty acid  CoA ligase  octadecenoate
   ATP + Coenzyme A + Octadecenoate (n-C18:1) -> AMP + Octadecenoyl-CoA (n-C18:1CoA) + Diphosphate  (cytosol)
   Genes: WP_035061634.1 or WP_051711550.1

5. Fatty-acid--CoA ligase (octanoate), EC 6.2.1.3
   ATP + Coenzyme A + Octanoate (n-C8:0) -> AMP + Octanoyl-CoA (n-C8:0CoA) + Diphosphate  (cytosol)
   Genes: WP_051709844.1 or WP_051711550.1

Subsystem: Fatty acid activation